# Fructose and mannose metabolism - Pseudoalteromonas carrageenovora
KEGG pathway pcar00051
Organism: Pseudoalteromonas carrageenovora (Prokaryotes > Bacteria > other Gammaproteobacteria > Pseudoalteromonas)
The steps and any description are KEGG's general ones. This genome's genes are matched to them by orthology.
Class: Metabolism > Carbohydrate metabolism

Reactions
- D-Fructose => D-Fructose 6-phosphate. ATP + D-Fructose <=> ADP + D-Fructose 6-phosphate (R00760, EC 2.7.1.4). Catalysed by fructokinase: PC2016_0917, PC2016_3551, PC2016_3560.
- D-Fructose 1,6-bisphosphate => D-Fructose 6-phosphate. D-Fructose 1,6-bisphosphate + H2O <=> D-Fructose 6-phosphate + Orthophosphate (R00762, EC 3.1.3.11). Catalysed by fructose-1,6-bisphosphatase I: PC2016_0477, PC2016_1125.
- D-Fructose 1,6-bisphosphate <=> D-Glyceraldehyde 3-phosphate. D-Fructose 1,6-bisphosphate <=> Glycerone phosphate + D-Glyceraldehyde 3-phosphate (R01068, EC 4.1.2.13). Catalysed by fructose-bisphosphate aldolase, class II: PC2016_0715, PC2016_1124.
- D-Glyceraldehyde 3-phosphate <=> Glycerone phosphate (R01015, EC 5.3.1.1). Catalysed by triosephosphate isomerase (TIM): PC2016_2210.
- D-Fructose 1-phosphate <=> Glycerone phosphate + D-Glyceraldehyde (R02568, EC 4.1.2.13). Catalysed by fructose-bisphosphate aldolase, class II: PC2016_0715, PC2016_1124.
- (Alginate)n <=> Oligouronide with 4-deoxy-alpha-L-erythro-hex-4-enopyranuronosyl group (R03706, EC 4.2.2.3). Catalysed by poly(beta-D-mannuronate) lyase: PC2016_1118.
- L-Fucose => L-Fucono-1,5-lactone. L-Fucose + NAD+ <=> L-Fucono-1,5-lactone + NADH + H+ (R08926, EC 1.1.1.122). Catalysed by D-threo-aldose 1-dehydrogenase: PC2016_3874.
- Mannitol <=> D-Fructose. Mannitol + NAD+ <=> D-Fructose + NADH + H+ (R00868, EC 1.1.1.67). Catalysed by mannitol 2-dehydrogenase: PC2016_3561.
